One subsystem of EMBL GEMs Chryseobacterium wanjuense DSM 17724, a genome-scale metabolic model of Chryseobacterium wanjuense DSM 17724: 20 reactions and 24 genes.
The model file names no subsystems; reactions are grouped by the subsystem or pathway that their identifiers have in BiGG, VMH, KEGG or MetaCyc, so a group may be only a fragment of its pathway.

reaction | equation | compartment | EC | gene rule | PMID
Alcohol dehydrogenase (ethanol, NADP) | Ethanol + NADP+ ⇌ Acetaldehyde + H+ + NADPH | cytosol | 1.1.1.1, 1.1.1.184, 1.1.1.2 | WP_089789873.1 | -
Enolase | D-Glycerate 2-phosphate ⇌ H2O + Phosphoenolpyruvate | cytosol | 4.2.1.11 | WP_089793250.1 | -
Pyruvate kinase | ADP + H+ + Phosphoenolpyruvate → ATP + Pyruvate | cytosol | 2.7.1.40 | WP_089793633.1 or WP_089795769.1 | -
Glucose-1-phosphatase | D-Glucose 1-phosphate + H2O → D-Glucose + Phosphate | periplasm | 3.1.3.10 | WP_089791040.1 | -
Glycine-cleavage complex | NAD+ + Dihydrolipolprotein → H+ + NADH + Lipoylprotein | cytosol | 1.8.1.4 | WP_089791002.1 | -
Phosphoglycerate mutase | D-Glycerate 2-phosphate ⇌ 3-Phospho-D-glycerate | cytosol | 5.4.2.12 | WP_089790872.1 or WP_089791388.1 or WP_089796287.1 | -
Phosphoglycerate kinase | 3-Phospho-D-glycerate + ATP ⇌ 3-Phospho-D-glyceroyl phosphate + ADP | cytosol | 2.7.2.3 | WP_089794014.1 | -
Glyceraldehyde-3-phosphate dehydrogenase | Glyceraldehyde 3-phosphate + NAD+ + Phosphate ⇌ 3-Phospho-D-glyceroyl phosphate + H+ + NADH | cytosol | 1.2.1.59 | WP_089790033.1 | -
Fructose-bisphosphate aldolase | D-Fructose 1,6-bisphosphate ⇌ Dihydroxyacetone phosphate + Glyceraldehyde 3-phosphate | cytosol | 4.1.2.13 | WP_089793879.1 | -
Triose-phosphate isomerase | Dihydroxyacetone phosphate ⇌ Glyceraldehyde 3-phosphate | cytosol | 5.3.1.1 | WP_089792566.1 or WP_089794014.1 | -
Fructose-bisphosphatase | D-Fructose 1,6-bisphosphate + H2O → D-Fructose 6-phosphate + Phosphate | cytosol | 3.1.3.11 | WP_089790484.1 | -
Phosphofructokinase | ATP + D-Fructose 6-phosphate → ADP + D-Fructose 1,6-bisphosphate + H+ | cytosol | 2.7.1.11 | WP_089790035.1 or WP_089791579.1 | -
Glucose-6-phosphate isomerase | D-Glucose 6-phosphate ⇌ D-Fructose 6-phosphate | cytosol | 5.3.1.9 | WP_089794404.1 | -
Glucose-6-phosphate phosphatase | D-Glucose 6-phosphate + H2O → D-Glucose + Phosphate | cytosol | 3.1.3.9 | WP_089791584.1 | -
Hexokinase (D-glucose:ATP) | ATP + D-Glucose → ADP + D-Glucose 6-phosphate + H+ | cytosol | 2.7.1.2 | WP_089792601.1 or WP_089794211.1 | -
1,4-alpha-glucan branching enzyme (glycogen -> bglycogen) | Glycogen → Branching glycogen | cytosol | 2.4.1.18 | WP_089791037.1 | -
Glycogen debranching enzyme (bglycogen -> glycogen) | Branching glycogen → Glycogen | cytosol | 2.4.1.18 | - | -
Glycogen phosphorylase | Glycogen + Phosphate → D-Glucose 1-phosphate | cytosol | - | WP_089791037.1 or WP_089795854.1 | -
Glucose-1-phosphate adenylyltransferase | ATP + D-Glucose 1-phosphate + H+ → ADPglucose + Diphosphate | cytosol | 2.7.7.27 | WP_089791040.1 | -
Glycogen synthase (ADPGlc) | ADPglucose → ADP + Glycogen + H+ | cytosol | 2.4.1.21 | WP_089791038.1 or WP_089793124.1 | -

Genes: WP_089789873.1, WP_089793250.1, WP_089793879.1, WP_089790484.1, WP_089791040.1, WP_089791584.1, WP_089790033.1, WP_089791002.1, WP_089791037.1, WP_089795854.1, WP_089791038.1, WP_089793124.1, WP_089792601.1, WP_089794211.1, WP_089790035.1, WP_089791579.1, WP_089794404.1, WP_089794014.1, WP_089790872.1, WP_089791388.1, WP_089796287.1, WP_089793633.1, WP_089795769.1, WP_089792566.1

Subsystem: Glycolysis / Gluconeogenesis